Organism: Vaccinium macrocarpon
Source: MapMan bin assignment (PLAZA 5.0)

Subgroup 1 (5):
vmacro22016, vmacro00750, vmacro00749, vmacro17077, vmacro15072

Subgroup 2 (1):
vmacro18458

Subgroup 3 (1):
vmacro00682

MapMan bin: Multi-process regulation > phosphatidylinositol and inositol phosphate system > degradation > SAC phosphoinositide phosphatase activities
Identifier: 27.5.2.7
Parent bin: Multi-process regulation > phosphatidylinositol and inositol phosphate system > degradation
Child terms with annotated genes: Multi-process regulation > phosphatidylinositol and inositol phosphate system > degradation > SAC phosphoinositide phosphatase activities > SAC-group-I phosphoinositide 3,5-phosphatase (5); Multi-process regulation > phosphatidylinositol and inositol phosphate system > degradation > SAC phosphoinositide phosphatase activities > SAC-group-II  phosphoinositide 3-/4-phosphatase (1); Multi-process regulation > phosphatidylinositol and inositol phosphate system > degradation > SAC phosphoinositide phosphatase activities > SAC-group-III phosphoinositide phosphatase (1)
